Selenocompound metabolism - Vibrio owensii
KEGG pathway vow00450
Organism: Vibrio owensii (Prokaryotes > Bacteria > other Gammaproteobacteria > Vibrio)
Genes are placed on KEGG's reference pathway by orthology. The organism may not use every step.
Class: Metabolism > Metabolism of other amino acids

Reactions:
* Selenate => Adenylyl selenate. ATP + Selenate <=> Diphosphate + Adenylyl selenate (R04929, EC 2.7.7.4). Catalysed by sulfate adenylyltransferase subunit 1: A9237_06745; sulfate adenylyltransferase subunit 2: A9237_06750.
* L-Selenocysteine => L-Selenocystathionine. O-Phosphorylhomoserine + L-Selenocysteine <=> L-Selenocystathionine + Orthophosphate (R04944, EC 2.5.1.48). Catalysed by cystathionine gamma-synthase: A9237_09885.
* L-Selenocystathionine => Selenohomocysteine. L-Selenocystathionine + H2O <=> Selenohomocysteine + Ammonia + Pyruvate (R04941, EC 4.4.1.13). Catalysed by cysteine-S-conjugate beta-lyase: A9237_02030; cysteine-S-conjugate beta-lyase: A9237_16210, A9237_24435, A9237_25855.
* Selenohomocysteine => L-Selenomethionine. Selenohomocysteine + 5-Methyltetrahydropteroyltri-L-glutamate <=> L-Selenomethionine + Tetrahydropteroyltri-L-glutamate (R09365, EC 2.1.1.13, 2.1.1.14). Catalysed by 5-methyltetrahydrofolate--homocysteine methyltransferase: A9237_10165; 5-methyltetrahydropteroyltriglutamate--homocysteine methyltransferase: A9237_14265, A9237_14420.
* L-Selenomethionine => Selenomethionyl-tRNA(Met). ATP + L-Selenomethionine + tRNA(Met) <=> AMP + Diphosphate + Selenomethionyl-tRNA(Met) (R04773, EC 6.1.1.10). Catalysed by methionyl-tRNA synthetase: metG (A9237_13730).
* L-Selenocysteine => L-Selenocystathionine. O-Succinyl-L-homoserine + L-Selenocysteine <=> L-Selenocystathionine + Succinate (R04946, EC 2.5.1.48). Catalysed by cystathionine gamma-synthase: A9237_09885.
* Selenite => Hydrogen selenide. Hydrogen selenide + 3 NADP+ + 3 H2O <=> Selenite + 3 NADPH + 5 H+ (R03596, EC 1.8.1.9). Catalysed by thioredoxin reductase (NADPH): A9237_01655.
* Methylselenic acid => Methaneselenol. 2 NADPH + 2 H+ + Methylselenic acid <=> 2 NADP+ + 2 H2O + Methaneselenol (R09372, EC 1.8.1.9). Catalysed by thioredoxin reductase (NADPH): A9237_01655.

Compounds on the reference map, across all species:
Protein; L-Alanine; Hydrogen selenide; Dimethyl selenide; Selenophosphoric acid; L-Selenomethionine; Selenomethionyl-tRNA(Met); Selenite; Adenylyl selenate; L-Selenocysteine; Se-Methyl-L-selenocysteine; Se-Methylselenomethionine; gamma-Glutamyl-Se-methylselenocysteine; Selenate; Selenohomocysteine; L-Selenocystathionine; Methaneselenol; L-Seryl-tRNA(Sec); L-Selenocysteinyl-tRNA(Sec); O-Phosphoseryl-tRNA(Sec); Selenodiglutathione; Glutathioselenol; Trimethylselenonium; 1-Methylseleno-N-acetyl-D-galactosamine; Methylselenic acid; Methylselenopyruvate; Methylselenocysteine Se-oxide
